UDP-alpha-D-xylose biosynthesis in Desulfocurvibacter africanus subsp. africanus str. Walvis Bay

Class: Nucleotide-sugar biosynthesis. Proteins placed by automatic annotation (unreviewed entries).

Other members. Genes: Desaf_2306 (F3YXD4)
